Organism: Syntrophothermus lipocalidus DSM 12680. Proteins placed by automatic annotation (unreviewed entries).

Member: UDP-glucose 4-epimerase (EC 5.1.3.2). Genes: Slip_0261 (D7CJF9)
  UDP-alpha-D-glucose = UDP-alpha-D-galactose [RHEA:22168]
Other members. Genes: Slip_0472 (D7CKM1), Slip_0518 (D7CKR7)

Pathway: galactose metabolism (carbohydrate metabolism) in Syntrophothermus lipocalidus DSM 12680.
